IMP biosynthesis via salvage pathway in Aeromicrobium camelliae

Class: Purine metabolism. Proteins placed by automatic annotation (unreviewed entries).

Sub-pathway: IMP from hypoxanthine
Step 1 of 1: hypoxanthine phosphoribosyltransferase (EC 2.4.2.8). Genes: hpt (EHW97_02135, A0A3N6WQ72)
  GMP + diphosphate = guanine + 5-phospho-alpha-D-ribose 1-diphosphate [RHEA:25424]
  IMP + diphosphate = hypoxanthine + 5-phospho-alpha-D-ribose 1-diphosphate [RHEA:17973]
